# Protein homeostasis > ubiquitin-proteasome system > ubiquitin-fold protein conjugation > ubiquitin conjugation (ubiquitylation) > ubiquitin-ligase E3 activities > RBR-type E3 ligase activities

Organism: Physcomitrium patens
Source: MapMan bin assignment (PLAZA 5.0)

Protein homeostasis > ubiquitin-proteasome system > ubiquitin-fold protein conjugation > ubiquitin conjugation (ubiquitylation) > ubiquitin-ligase E3 activities > RBR-type E3 ligase activities > E3 ubiquitin ligase (RBR-Ariadne) (6):
LOC112275918, LOC112281528, LOC112273343, LOC112277865, LOC112285813, LOC112276674

Protein homeostasis > ubiquitin-proteasome system > ubiquitin-fold protein conjugation > ubiquitin conjugation (ubiquitylation) > ubiquitin-ligase E3 activities > RBR-type E3 ligase activities > E3 ubiquitin ligase (ARA54) (1):
LOC112283645

Protein homeostasis > ubiquitin-proteasome system > ubiquitin-fold protein conjugation > ubiquitin conjugation (ubiquitylation) > ubiquitin-ligase E3 activities > RBR-type E3 ligase activities > plant-specific E3 ubiquitin ligase (RSL/RFA) (4):
- LOC112282213 (E3 ubiquitin-protein ligase RSL1)
- LOC112280476 (uncharacterized LOC112280476)
- LOC112285450 (uncharacterized LOC112285450)
- LOC112293922 (E3 ubiquitin-protein ligase RSL1)

Identifier: 19.2.2.1.4.4
Parent bin: Protein homeostasis > ubiquitin-proteasome system > ubiquitin-fold protein conjugation > ubiquitin conjugation (ubiquitylation) > ubiquitin-ligase E3 activities
Child terms with annotated genes: Protein homeostasis > ubiquitin-proteasome system > ubiquitin-fold protein conjugation > ubiquitin conjugation (ubiquitylation) > ubiquitin-ligase E3 activities > RBR-type E3 ligase activities > E3 ubiquitin ligase (RBR-Ariadne) (6); Protein homeostasis > ubiquitin-proteasome system > ubiquitin-fold protein conjugation > ubiquitin conjugation (ubiquitylation) > ubiquitin-ligase E3 activities > RBR-type E3 ligase activities > E3 ubiquitin ligase (ARA54) (1); Protein homeostasis > ubiquitin-proteasome system > ubiquitin-fold protein conjugation > ubiquitin conjugation (ubiquitylation) > ubiquitin-ligase E3 activities > RBR-type E3 ligase activities > plant-specific E3 ubiquitin ligase (RSL/RFA) (4)
